# One carbon pool by folate - Flavobacterium sediminis
KEGG pathway fse00670
Organism: Flavobacterium sediminis (Prokaryotes > Bacteria > Bacteroidota > Flavobacterium)
Projected from a reference pathway through KEGG orthologs, so not all of it need apply to this organism.
Only part of this genome's gene assignments is listed here.
Class: Metabolism > Metabolism of cofactors and vitamins

## Methionine degradation (module M00035, complete in this genome)
1. L-Methionine => S-Adenosyl-L-methionine. Orthophosphate + Diphosphate + S-Adenosyl-L-methionine <=> ATP + L-Methionine + H2O (R00177, EC 2.5.1.6). Catalysed by S-adenosylmethionine synthetase: DI487_04620.
2. S-Adenosyl-L-methionine => S-Adenosyl-L-homocysteine. S-Adenosyl-L-methionine + DNA cytosine <=> S-Adenosyl-L-homocysteine + 5-Methylcytosine in DNA (R04858, EC 2.1.1.37). Catalysed by DNA (cytosine-5)-methyltransferase 1: DI487_14480.
3. S-Adenosyl-L-homocysteine => L-Homocysteine. S-Adenosyl-L-homocysteine + H2O <=> Adenosine + L-Homocysteine (R00192, EC 3.13.2.1). Catalysed by adenosylhomocysteinase: DI487_08685.
4. L-Serine + L-Homocysteine => L-Cystathionine. L-Serine + L-Homocysteine <=> L-Cystathionine + H2O (R01290, EC 4.2.1.22). Catalysed by cystathionine beta-synthase: DI487_10740, DI487_14295.

## C1-unit interconversion, prokaryotes (module M00140, partly present)
1. Tetrahydrofolate <=> 5,10-Methylenetetrahydrofolate. 5,10-Methylenetetrahydrofolate + Glycine + H2O <=> Tetrahydrofolate + L-Serine (R00945, EC 2.1.2.1). Catalysed by glycine hydroxymethyltransferase: glyA (DI487_12555).
2. 5,10-Methylenetetrahydrofolate <=> 5,10-Methenyltetrahydrofolate. 5,10-Methylenetetrahydrofolate + NADP+ <=> 5,10-Methenyltetrahydrofolate + NADPH (R01220, EC 1.5.1.5). Catalysed by methylenetetrahydrofolate dehydrogenase (NADP+) / methenyltetrahydrofolate cyclohydrolase: DI487_02925.
3. 5,10-Methenyltetrahydrofolate <=> 10-Formyltetrahydrofolate. 5,10-Methenyltetrahydrofolate + H2O <=> 10-Formyltetrahydrofolate + H+ (R01655, EC 3.5.4.9). Catalysed by methylenetetrahydrofolate dehydrogenase (NADP+) / methenyltetrahydrofolate cyclohydrolase: DI487_02925.
4. 10-Formyltetrahydrofolate <=> Tetrahydrofolate. Reaction R00943.

## Further reactions
- 5-Methyltetrahydrofolate <=> Tetrahydrofolate. 5-Methyltetrahydrofolate + L-Homocysteine <=> Tetrahydrofolate + L-Methionine (R00946, EC 2.1.1.13). Catalysed by 5-methyltetrahydrofolate--homocysteine methyltransferase: DI487_04580, DI487_04585.
- 5,10-Methylenetetrahydrofolate <=> Dihydrofolate. dUMP + 5,10-Methylenetetrahydrofolate <=> Dihydrofolate + dTMP (R02101, EC 2.1.1.45). Catalysed by thymidylate synthase: DI487_04685.
- Dihydrofolate <=> Tetrahydrofolate. Tetrahydrofolate + NAD+ <=> Dihydrofolate + NADH + H+ (R00936, EC 1.5.1.3). Catalysed by dihydrofolate reductase: DI487_04690.
- Dihydrofolate <=> Tetrahydrofolate. Tetrahydrofolate + NADP+ <=> Dihydrofolate + NADPH + H+ (R00939, EC 1.5.1.3). Catalysed by dihydrofolate reductase: DI487_04690.
- 5,10-Methylenetetrahydrofolate => 5-Methyltetrahydrofolate. 5-Methyltetrahydrofolate + NAD+ <=> 5,10-Methylenetetrahydrofolate + NADH + H+ (R07168, EC 1.5.1.54). Catalysed by methylenetetrahydrofolate reductase (NADH): metF (DI487_04575).
- Folinic acid => 5,10-Methenyltetrahydrofolate. ATP + Folinic acid + H+ <=> ADP + Orthophosphate + 5,10-Methenyltetrahydrofolate (R02301, EC 6.3.3.2). Catalysed by 5-formyltetrahydrofolate cyclo-ligase: DI487_06340.
- 5,10-Methenyltetrahydrofolate => Tetrahydrofolate. 5'-Phosphoribosylglycinamide + 5,10-Methenyltetrahydrofolate + H2O <=> 5'-Phosphoribosyl-N-formylglycinamide + Tetrahydrofolate (R04326, EC 2.1.2.2). Catalysed by phosphoribosylglycinamide formyltransferase 1: DI487_06110.
- 10-Formyltetrahydrofolate <=> Tetrahydrofolate. 10-Formyltetrahydrofolate + 5'-Phosphoribosylglycinamide <=> Tetrahydrofolate + 5'-Phosphoribosyl-N-formylglycinamide (R04325, EC 2.1.2.2). Catalysed by phosphoribosylglycinamide formyltransferase 1: DI487_06110.
- 10-Formyltetrahydrofolate <=> Tetrahydrofolate. 10-Formyltetrahydrofolate + 1-(5'-Phosphoribosyl)-5-amino-4-imidazolecarboxamide <=> Tetrahydrofolate + 1-(5'-Phosphoribosyl)-5-formamido-4-imidazolecarboxamide (R04560, EC 2.1.2.3). Catalysed by phosphoribosylaminoimidazolecarboxamide formyltransferase / IMP cyclohydrolase: DI487_05870.
- Folate => Tetrahydrofolate. Tetrahydrofolate + 2 NAD+ <=> Folate + 2 NADH + 2 H+ (R00937, EC 1.5.1.3). Catalysed by dihydrofolate reductase: DI487_04690.
- Folate => Tetrahydrofolate. Tetrahydrofolate + 2 NADP+ <=> Folate + 2 NADPH + 2 H+ (R00940, EC 1.5.1.3). Catalysed by dihydrofolate reductase: DI487_04690.
- Folate <=> Dihydrofolate. Dihydrofolate + NAD+ <=> Folate + NADH + H+ (R02235, EC 1.5.1.3). Catalysed by dihydrofolate reductase: DI487_04690.
- Folate <=> Dihydrofolate. Dihydrofolate + NADP+ <=> Folate + NADPH + H+ (R02236, EC 1.5.1.3). Catalysed by dihydrofolate reductase: DI487_04690.

## Other genes on the map
- lpdA (DI487_15385): dihydrolipoyl dehydrogenase [K00382; EC 1.8.1.4]
- gcvH (DI487_08980): glycine cleavage system H protein [K02437]

## Modules complete in this genome
- Methionine degradation (M00035)
